# Lysine biosynthesis - Thermodesulfovibrio autotrophicus
KEGG pathway taut00300
Organism: Thermodesulfovibrio autotrophicus (Prokaryotes > Bacteria > Nitrospirota > Thermodesulfovibrio)
Projected from a reference pathway through KEGG orthologs, so not all of it need apply to this organism.
Class: Metabolism > Amino acid metabolism

Lysine biosynthesis, DAP aminotransferase pathway, aspartate => lysine (module M00527, complete in this genome)
Step 1: L-Aspartate => 4-Phospho-L-aspartate. ATP + L-Aspartate <=> ADP + 4-Phospho-L-aspartate (R00480, EC 2.7.2.4). Catalysed by aspartate kinase: V4D30_08910.
Step 2: 4-Phospho-L-aspartate => L-Aspartate 4-semialdehyde. L-Aspartate 4-semialdehyde + Orthophosphate + NADP+ <=> 4-Phospho-L-aspartate + NADPH + H+ (R02291, EC 1.2.1.11). Catalysed by aspartate-semialdehyde dehydrogenase: V4D30_08310.
Step 3: L-Aspartate 4-semialdehyde => (2S,4S)-4-Hydroxy-2,3,4,5-tetrahydrodipicolinate. L-Aspartate 4-semialdehyde + Pyruvate <=> (2S,4S)-4-Hydroxy-2,3,4,5-tetrahydrodipicolinate + H2O (R10147, EC 4.3.3.7). Catalysed by 4-hydroxy-tetrahydrodipicolinate synthase: dapA (V4D30_04400).
Step 4: (2S,4S)-4-Hydroxy-2,3,4,5-tetrahydrodipicolinate => 2,3,4,5-Tetrahydrodipicolinate. 2,3,4,5-Tetrahydrodipicolinate + NAD+ + H2O <=> (2S,4S)-4-Hydroxy-2,3,4,5-tetrahydrodipicolinate + NADH + H+ (R04198, EC 1.17.1.8). Catalysed by 4-hydroxy-tetrahydrodipicolinate reductase: dapB (V4D30_05350). Alternatively: 2,3,4,5-Tetrahydrodipicolinate + NADP+ + H2O <=> (2S,4S)-4-Hydroxy-2,3,4,5-tetrahydrodipicolinate + NADPH + H+ (R04199, EC 1.17.1.8). Catalysed by 4-hydroxy-tetrahydrodipicolinate reductase: dapB.
Step 5: 2,3,4,5-Tetrahydrodipicolinate <=> LL-2,6-Diaminoheptanedioate. LL-2,6-Diaminoheptanedioate + 2-Oxoglutarate <=> 2,3,4,5-Tetrahydrodipicolinate + L-Glutamate + H2O (R07613, EC 2.6.1.83). Catalysed by LL-diaminopimelate aminotransferase: V4D30_07965.
Step 6: LL-2,6-Diaminoheptanedioate <=> meso-2,6-Diaminoheptanedioate (R02735, EC 5.1.1.7). Catalysed by diaminopimelate epimerase: dapF (V4D30_02780).
Step 7: meso-2,6-Diaminoheptanedioate => L-Lysine. meso-2,6-Diaminoheptanedioate <=> L-Lysine + CO2 (R00451, EC 4.1.1.20). Catalysed by diaminopimelate decarboxylase: lysA (V4D30_02785).

Further reactions
* N-Succinyl-2-L-amino-6-oxoheptanedioate <=> N-Succinyl-LL-2,6-diaminoheptanedioate. N-Succinyl-LL-2,6-diaminoheptanedioate + 2-Oxoglutarate <=> N-Succinyl-2-L-amino-6-oxoheptanedioate + L-Glutamate (R04475, EC 2.6.1.17). Catalysed by acetylornithine/N-succinyldiaminopimelate aminotransferase: V4D30_00215.
* meso-2,6-Diaminoheptanedioate => UDP-N-acetylmuramoyl-L-alanyl-gamma-D-glutamyl-meso-2,6-diaminopimelate. ATP + UDP-N-acetylmuramoyl-L-alanyl-D-glutamate + meso-2,6-Diaminoheptanedioate <=> ADP + Orthophosphate + UDP-N-acetylmuramoyl-L-alanyl-gamma-D-glutamyl-meso-2,6-diaminopimelate (R02788, EC 6.3.2.13). Catalysed by UDP-N-acetylmuramoyl-L-alanyl-D-glutamate--2,6-diaminopimelate ligase: V4D30_04490.
* UDP-N-acetylmuramoyl-L-alanyl-gamma-D-glutamyl-meso-2,6-diaminopimelate => UDP-N-acetylmuramoyl-L-alanyl-D-glutamyl-6-carboxy-L-lysyl-D-alanyl-D-alanine. ATP + UDP-N-acetylmuramoyl-L-alanyl-gamma-D-glutamyl-meso-2,6-diaminopimelate + D-Alanyl-D-alanine <=> ADP + Orthophosphate + UDP-N-acetylmuramoyl-L-alanyl-D-glutamyl-6-carboxy-L-lysyl-D-alanyl-D-alanine (R04617, EC 6.3.2.10). Catalysed by UDP-N-acetylmuramoyl-tripeptide--D-alanyl-D-alanine ligase: murF (V4D30_04485).
* L-Homoserine <=> L-Aspartate 4-semialdehyde. L-Homoserine + NAD+ <=> L-Aspartate 4-semialdehyde + NADH + H+ (R01773, EC 1.1.1.3). Catalysed by homoserine dehydrogenase: V4D30_05490.
* L-Homoserine <=> L-Aspartate 4-semialdehyde. L-Homoserine + NADP+ <=> L-Aspartate 4-semialdehyde + NADPH + H+ (R01775, EC 1.1.1.3). Catalysed by homoserine dehydrogenase: V4D30_05490.

Modules complete in this genome
* Lysine biosynthesis, DAP aminotransferase pathway, aspartate => lysine (M00527)
